Nitrogen metabolism in Alternaria alternata

Class: Energy metabolism. Proteins placed by automatic annotation (unreviewed entries).

Member: glutamate synthase (NADH) (EC 1.4.1.14). Genes: CC77DRAFT_261749 (A0A177DE93)
  2 L-glutamate + NAD(+) = L-glutamine + 2-oxoglutarate + NADH + H(+) [RHEA:13753]
